Glutathione biosynthesis in Plasmodium fragile

Class: Sulfur metabolism. Proteins placed by automatic annotation (unreviewed entries).

Other members. Genes: AK88_04800 (A0A0D9QF12), AK88_01696 (A0A0D9QSM1)
